# Secondary metabolism > terpenoids > carotenoid biosynthesis > apocarotenoids > class-CCD4 carotenoid cleavage dioxygenase

Organism: Elaeis guineensis
Source: MapMan bin assignment (PLAZA 5.0)

Genes assigned to this bin (1):
- p5.00_sc07171_p0001

Identifier: 9.1.6.3.2
Parent bin: Secondary metabolism > terpenoids > carotenoid biosynthesis > apocarotenoids
